Solute transport > channels > AMT family
Aquilegia oxysepala, MapMan bin assignment (PLAZA 5.0)

Identifier: 24.3.4
Parent bin: Solute transport > channels
Child terms with annotated genes: Solute transport > channels > AMT family > ammonium transporter (AMT1) (2); Solute transport > channels > AMT family > ammonium transporter (AMT2/3) (7)

Solute transport > channels > AMT family > ammonium transporter (AMT1) (2):
Aqoxy4G02599, Aqoxy5G00101

Solute transport > channels > AMT family > ammonium transporter (AMT2/3) (7):
Aqoxy2G00829, Aqoxy2G03485, Aqoxy5G00381, Aqoxy5G00382, Aqoxy5G02446, Aqoxy6G01919, Aqoxy7G02065
